# Redox homeostasis > ascorbate-based redox regulation > cyt-b561 electron shuttle hemoprotein (CYBASC)

Organism: Glycine max
Source: MapMan bin assignment (MapMan store resource 533)

Genes assigned to this bin (11):
glyma.13g047600, LOC100305990, LOC100306179, LOC100527259, LOC100527512, LOC100777650, LOC100781811, LOC100785824, LOC100787570, LOC100790661, LOC100816125

Identifier: 10.5.7
Parent bin: Redox homeostasis > ascorbate-based redox regulation
